N(7)-methylguanine-tRNA biosynthesis in Grosmannia clavigera kw1407

Class: tRNA modification. Proteins placed by automatic annotation (unreviewed entries).

Member: tRNA (guanine(46)-N(7))-methyltransferase (EC 2.1.1.33). Genes: TRM8 (CMQ_3539, F0X9H9)
  guanosine(46) in tRNA + S-adenosyl-L-methionine = N(7)-methylguanosine(46) in tRNA + S-adenosyl-L-homocysteine [RHEA:42708]
Other members. Genes: CMQ_7997 (F0XS23)
